Benzoate degradation - Pseudomonas kielensis
KEGG pathway pkj00362
Organism: Pseudomonas kielensis (Prokaryotes > Bacteria > other Gammaproteobacteria > Pseudomonas)
Derived from the reference map by orthology, which does not show that the pathway is active here.
Class: Metabolism > Xenobiotics biodegradation and metabolism

## Catechol ortho-cleavage, catechol => 3-oxoadipate (module M00568, complete in this genome)
1. Catechol => cis,cis-Muconate. Catechol + Oxygen <=> cis,cis-Muconate (R00817, EC 1.13.11.1). Catalysed by catechol 1,2-dioxygenase: catA (Q1W70_24435).
2. cis,cis-Muconate <=> (S)-5-Oxo-2,5-dihydrofuran-2-acetate (R06989, EC 5.5.1.1). Catalysed by muconate cycloisomerase: Q1W70_24445.
3. (S)-5-Oxo-2,5-dihydrofuran-2-acetate <=> 2-Oxo-2,3-dihydrofuran-5-acetate (R06990, EC 5.3.3.4). Catalysed by muconolactone D-isomerase: catC (Q1W70_24440).
4. 2-Oxo-2,3-dihydrofuran-5-acetate => 3-Oxoadipate. 2-Oxo-2,3-dihydrofuran-5-acetate + H2O <=> 3-Oxoadipate (R02991, EC 3.1.1.24). Catalysed by 3-oxoadipate enol-lactonase: Q1W70_03345, pcaD (Q1W70_04215).

## Further reactions
- Cyclohexane-1-carboxylate => trans-4-Hydroxycyclohexanecarboxylate. Cyclohexane-1-carboxylate + 2 Reduced ferredoxin + Oxygen + 2 H+ <=> trans-4-Hydroxycyclohexanecarboxylate + 2 Oxidized ferredoxin + H2O (R13327, EC 1.14.15.40). Catalysed by ferredoxin, 2Fe-2S: fdx (Q1W70_15570).
- 2-Hydroxy-2,4-pentadienoate => 4-Hydroxy-2-oxopentanoate. 2-Hydroxy-2,4-pentadienoate + H2O <=> 4-Hydroxy-2-oxopentanoate (R02601, EC 4.2.1.80). Catalysed by 2-keto-4-pentenoate hydratase: Q1W70_06540.
- 4-Hydroxy-2-oxopentanoate => Acetaldehyde + Pyruvate. Acetaldehyde + Pyruvate <=> 4-Hydroxy-2-oxopentanoate (R00750, EC 4.1.3.39). Catalysed by 4-hydroxy 2-oxovalerate aldolase: dmpG (Q1W70_06550).
- Acetaldehyde <=> Acetyl-CoA. Acetaldehyde + CoA + NAD+ <=> Acetyl-CoA + NADH + H+ (R00228, EC 1.2.1.10). Catalysed by acetaldehyde dehydrogenase: Q1W70_06545.
- 2-Hydroxymuconate semialdehyde => 2-Hydroxymuconate. 2-Hydroxymuconate semialdehyde + NAD+ + H2O <=> 2-Hydroxymuconate + NADH + H+ (R02762, EC 1.2.1.85). Catalysed by aminomuconate-semialdehyde/2-hydroxymuconate-6-semialdehyde dehydrogenase: Q1W70_06535.
- gamma-Oxalocrotonate => 2-Hydroxy-2,4-pentadienoate. gamma-Oxalocrotonate <=> 2-Hydroxy-2,4-pentadienoate + CO2 (R02602, EC 4.1.1.77). Catalysed by 2-oxo-3-hexenedioate decarboxylase: Q1W70_06555.
- 3-Oxoadipyl-CoA => Succinyl-CoA + Acetyl-CoA. Succinyl-CoA + Acetyl-CoA <=> CoA + 3-Oxoadipyl-CoA (R00829, EC 2.3.1.16, 2.3.1.174). Catalysed by acetyl-CoA acyltransferase: Q1W70_17800, fadA (Q1W70_19430), Q1W70_26480; 3-oxoadipyl-CoA thiolase: pcaF (Q1W70_04225).
- 2-Carboxy-2,5-dihydro-5-oxofuran-2-acetate <=> 2-Oxo-2,3-dihydrofuran-5-acetate. 2-Carboxy-2,5-dihydro-5-oxofuran-2-acetate <=> 2-Oxo-2,3-dihydrofuran-5-acetate + CO2 (R03470, EC 4.1.1.44). Catalysed by 4-carboxymuconolactone decarboxylase: Q1W70_06065, Q1W70_21010.
- 4-Hydroxybenzoyl-CoA => 4-Hydroxybenzoate. 4-Hydroxybenzoyl-CoA + H2O <=> 4-Hydroxybenzoate + CoA (R01301, EC 3.1.2.23). Catalysed by 4-hydroxybenzoyl-CoA thioesterase: ybgC (Q1W70_16510), Q1W70_23480.
- 3-Hydroxypimeloyl-CoA => 3-Oxopimeloyl-CoA. 3-Hydroxypimeloyl-CoA + NAD+ <=> 3-Oxopimeloyl-CoA + NADH + H+ (R05305, EC 1.1.1.35). Catalysed by 3-hydroxyacyl-CoA dehydrogenase / enoyl-CoA hydratase / 3-hydroxybutyryl-CoA epimerase: Q1W70_02025; 3-hydroxyacyl-CoA dehydrogenase / enoyl-CoA hydratase / 3-hydroxybutyryl-CoA epimerase / enoyl-CoA isomerase: fadB (Q1W70_19425).
- 3-Oxopimeloyl-CoA => Glutaryl-CoA. 3-Oxopimeloyl-CoA + CoA <=> Glutaryl-CoA + Acetyl-CoA (R05586, EC 2.3.1.16). Catalysed by acetyl-CoA acyltransferase: Q1W70_17800, fadA, Q1W70_26480.
- Glutaryl-CoA => Crotonoyl-CoA. Glutaryl-CoA + Electron-transferring flavoprotein <=> Crotonoyl-CoA + Reduced electron-transferring flavoprotein + CO2 (R02488, EC 1.3.8.6). Catalysed by glutaryl-CoA dehydrogenase: Q1W70_09505.
- Crotonoyl-CoA => (S)-3-Hydroxybutanoyl-CoA. (S)-3-Hydroxybutanoyl-CoA <=> Crotonoyl-CoA + H2O (R03026, EC 4.2.1.17). Catalysed by enoyl-CoA hydratase: Q1W70_22900; 3-hydroxyacyl-CoA dehydrogenase / enoyl-CoA hydratase / 3-hydroxybutyryl-CoA epimerase: Q1W70_02025; 3-hydroxyacyl-CoA dehydrogenase / enoyl-CoA hydratase / 3-hydroxybutyryl-CoA epimerase / enoyl-CoA isomerase: fadB.
- (S)-3-Hydroxybutanoyl-CoA => Acetoacetyl-CoA. (S)-3-Hydroxybutanoyl-CoA + NADP+ <=> Acetoacetyl-CoA + NADPH + H+ (R01976, EC 1.1.1.157). Catalysed by 3-hydroxybutyryl-CoA dehydrogenase: Q1W70_26280.
- Acetoacetyl-CoA => Acetyl-CoA. 2 Acetyl-CoA <=> CoA + Acetoacetyl-CoA (R00238, EC 2.3.1.16, 2.3.1.9). Catalysed by acetyl-CoA C-acetyltransferase: Q1W70_00880, Q1W70_02030, Q1W70_06975, Q1W70_18895, Q1W70_22890, Q1W70_26275; acetyl-CoA acyltransferase: Q1W70_17800, fadA, Q1W70_26480.
- Benzoate => (1R,6S)-1,6-Dihydroxycyclohexa-2,4-diene-1-carboxylate. Benzoate + NADH + H+ + Oxygen <=> (1R,6S)-1,6-Dihydroxycyclohexa-2,4-diene-1-carboxylate + NAD+ (R05621, EC 1.14.12.10). Catalysed by benzoate/toluate 1,2-dioxygenase subunit alpha: benA (Q1W70_24425); benzoate/toluate 1,2-dioxygenase subunit beta: benB (Q1W70_24420); benzoate/toluate 1,2-dioxygenase reductase component: benC (Q1W70_24415).
- (1R,6S)-1,6-Dihydroxycyclohexa-2,4-diene-1-carboxylate => Catechol. (1R,6S)-1,6-Dihydroxycyclohexa-2,4-diene-1-carboxylate + NAD+ <=> Catechol + NADH + CO2 + H+ (R00813, EC 1.3.1.25). Catalysed by dihydroxycyclohexadiene carboxylate dehydrogenase: Q1W70_24410.
- Benzoate => (1R,6S)-1,6-Dihydroxycyclohexa-2,4-diene-1-carboxylate. Benzoate + NADPH + H+ + Oxygen <=> (1R,6S)-1,6-Dihydroxycyclohexa-2,4-diene-1-carboxylate + NADP+ (R05622, EC 1.14.12.10). Catalysed by benzoate/toluate 1,2-dioxygenase subunit alpha: benA; benzoate/toluate 1,2-dioxygenase subunit beta: benB; benzoate/toluate 1,2-dioxygenase reductase component: benC.

## Modules complete in this genome
- Benzoate degradation, benzoate => catechol / methylbenzoate => methylcatechol (M00551)
- Catechol ortho-cleavage, catechol => 3-oxoadipate (M00568)
